L-proline biosynthesis in Rhizoctonia solani AG-1 IA

Class: Amino-acid biosynthesis. Proteins placed by automatic annotation (unreviewed entries).

Sub-pathway: L-glutamate 5-semialdehyde from L-glutamate
Step 2 of 2: glutamate-5-semialdehyde dehydrogenase (EC 1.2.1.41). Genes: AG1IA_02419 (L8X3F1)
  L-glutamate 5-semialdehyde + phosphate + NADP(+) = L-glutamyl 5-phosphate + NADPH + H(+) [RHEA:19541]

Sub-pathway: L-proline from L-glutamate 5-semialdehyde
Step 1 of 1: pyrroline-5-carboxylate reductase (EC 1.5.1.2). Genes: AG1IA_00999 (L8X7F4)
  L-proline + NADP(+) = (S)-1-pyrroline-5-carboxylate + NADPH + 2 H(+) [RHEA:14109]

Not placed at a step:
Other members. Genes: AG1IA_03395 (L8X0F7)
